# Peptidoglycan biosynthesis - Variovorax xiamenensis
KEGG pathway vaw00550
Organism: Variovorax xiamenensis (Prokaryotes > Bacteria > Betaproteobacteria > Variovorax)
The steps and any description are KEGG's general ones. This genome's genes are matched to them by orthology.
Only part of this genome's gene assignments is listed here.
Class: Metabolism > Glycan biosynthesis and metabolism

## Reactions
  UDP-N-acetyl-alpha-D-glucosamine => UDP-N-acetyl-3-(1-carboxyvinyl)-D-glucosamine. Phosphoenolpyruvate + UDP-N-acetyl-alpha-D-glucosamine <=> UDP-N-acetyl-3-(1-carboxyvinyl)-D-glucosamine + Orthophosphate (R00660, EC 2.5.1.7). Catalysed by UDP-N-acetylglucosamine 1-carboxyvinyltransferase: SFB74_20180.
  UDP-N-acetyl-3-(1-carboxyvinyl)-D-glucosamine => UDP-N-acetylmuramate. UDP-N-acetylmuramate + NAD+ <=> UDP-N-acetyl-3-(1-carboxyvinyl)-D-glucosamine + NADH + H+ (R03191, EC 1.3.1.98). Catalysed by UDP-N-acetylmuramate dehydrogenase: murB (SFB74_22605).
  UDP-N-acetylmuramoyl-L-alanine => UDP-N-acetylmuramoyl-L-alanyl-D-glutamate. ATP + UDP-N-acetylmuramoyl-L-alanine + D-Glutamate <=> ADP + Orthophosphate + UDP-N-acetylmuramoyl-L-alanyl-D-glutamate (R02783, EC 6.3.2.9). Catalysed by UDP-N-acetylmuramoylalanine--D-glutamate ligase: murD (SFB74_05360).
  UDP-N-acetylmuramoyl-L-alanyl-gamma-D-glutamyl-L-lysine + D-Alanyl-D-alanine => UDPMurNAc(oyl-L-Ala-D-gamma-Glu-L-Lys-D-Ala-D-Ala). ATP + UDP-N-acetylmuramoyl-L-alanyl-gamma-D-glutamyl-L-lysine + D-Alanyl-D-alanine <=> ADP + Orthophosphate + UDPMurNAc(oyl-L-Ala-D-gamma-Glu-L-Lys-D-Ala-D-Ala) (R04573, EC 6.3.2.10). Catalysed by UDP-N-acetylmuramoyl-tripeptide--D-alanyl-D-alanine ligase: murF (SFB74_05350).
  UDPMurNAc(oyl-L-Ala-D-gamma-Glu-L-Lys-D-Ala-D-Ala) + di-trans,poly-cis-Undecaprenyl phosphate => MurAc(oyl-L-Ala-D-gamma-Glu-L-Lys-D-Ala-D-Ala)-diphospho-undecaprenol. UDPMurNAc(oyl-L-Ala-D-gamma-Glu-L-Lys-D-Ala-D-Ala) + di-trans,poly-cis-Undecaprenyl phosphate <=> UMP + MurAc(oyl-L-Ala-D-gamma-Glu-L-Lys-D-Ala-D-Ala)-diphospho-undecaprenol (R05629, EC 2.7.8.13). Catalysed by phospho-N-acetylmuramoyl-pentapeptide-transferase: mraY (SFB74_05355).
  MurAc(oyl-L-Ala-D-gamma-Glu-L-Lys-D-Ala-D-Ala)-diphospho-undecaprenol => Undecaprenyl-diphospho-N-acetylmuramoyl-(N-acetylglucosamine)-L-alanyl-gamma-D-glutamyl-L-lysyl-D-alanyl-D-alanine. MurAc(oyl-L-Ala-D-gamma-Glu-L-Lys-D-Ala-D-Ala)-diphospho-undecaprenol + UDP-N-acetyl-alpha-D-glucosamine <=> Undecaprenyl-diphospho-N-acetylmuramoyl-(N-acetylglucosamine)-L-alanyl-gamma-D-glutamyl-L-lysyl-D-alanyl-D-alanine + UDP (R05662, EC 2.4.1.227). Catalysed by UDP-N-acetylglucosamine--N-acetylmuramyl-(pentapeptide) pyrophosphoryl-undecaprenol N-acetylglucosamine transferase: murG (SFB74_05370).
  UDP-N-acetylmuramoyl-L-alanyl-gamma-D-glutamyl-meso-2,6-diaminopimelate + D-Alanyl-D-alanine => UDP-N-acetylmuramoyl-L-alanyl-D-glutamyl-6-carboxy-L-lysyl-D-alanyl-D-alanine. ATP + UDP-N-acetylmuramoyl-L-alanyl-gamma-D-glutamyl-meso-2,6-diaminopimelate + D-Alanyl-D-alanine <=> ADP + Orthophosphate + UDP-N-acetylmuramoyl-L-alanyl-D-glutamyl-6-carboxy-L-lysyl-D-alanyl-D-alanine (R04617, EC 6.3.2.10). Catalysed by UDP-N-acetylmuramoyl-tripeptide--D-alanyl-D-alanine ligase: murF.
  UDP-N-acetylmuramoyl-L-alanyl-D-glutamyl-6-carboxy-L-lysyl-D-alanyl-D-alanine + di-trans,poly-cis-Undecaprenyl phosphate => Undecaprenyl-diphospho-N-acetylmuramoyl-L-alanyl-D-glutamyl-meso-2,6-diaminopimeloyl-D-alanyl-D-alanine. UDP-N-acetylmuramoyl-L-alanyl-D-glutamyl-6-carboxy-L-lysyl-D-alanyl-D-alanine + di-trans,poly-cis-Undecaprenyl phosphate <=> UMP + Undecaprenyl-diphospho-N-acetylmuramoyl-L-alanyl-D-glutamyl-meso-2,6-diaminopimeloyl-D-alanyl-D-alanine (R05630, EC 2.7.8.13). Catalysed by phospho-N-acetylmuramoyl-pentapeptide-transferase: mraY.
  Undecaprenyl-diphospho-N-acetylmuramoyl-L-alanyl-D-glutamyl-meso-2,6-diaminopimeloyl-D-alanyl-D-alanine => Undecaprenyl-diphospho-N-acetylmuramoyl-(N-acetylglucosamine)-L-alanyl-D-glutamyl-meso-2,6-diaminopimeloyl-D-alanyl-D-alanine. Undecaprenyl-diphospho-N-acetylmuramoyl-L-alanyl-D-glutamyl-meso-2,6-diaminopimeloyl-D-alanyl-D-alanine + UDP-N-acetyl-alpha-D-glucosamine <=> Undecaprenyl-diphospho-N-acetylmuramoyl-(N-acetylglucosamine)-L-alanyl-D-glutamyl-meso-2,6-diaminopimeloyl-D-alanyl-D-alanine + UDP (R05032, EC 2.4.1.227). Catalysed by UDP-N-acetylglucosamine--N-acetylmuramyl-(pentapeptide) pyrophosphoryl-undecaprenol N-acetylglucosamine transferase: murG.
  UDP-N-acetyl-3-(1-carboxyvinyl)-D-glucosamine => UDP-N-acetylmuramate. UDP-N-acetylmuramate + NADP+ <=> UDP-N-acetyl-3-(1-carboxyvinyl)-D-glucosamine + NADPH + H+ (R03192, EC 1.3.1.98). Catalysed by UDP-N-acetylmuramate dehydrogenase: murB.
  trans,trans-Farnesyl diphosphate => di-trans,poly-cis-Undecaprenyl diphosphate. trans,trans-Farnesyl diphosphate + 8 Isopentenyl diphosphate <=> di-trans,poly-cis-Undecaprenyl diphosphate + 8 Diphosphate (R06447, EC 2.5.1.31). Catalysed by undecaprenyl diphosphate synthase: uppS (SFB74_17790).

## Other genes on the map
  ftsW (SFB74_05365): peptidoglycan glycosyltransferase [K03588; EC 2.4.99.28]
  pbpC (SFB74_08320): penicillin-binding protein 1C [K05367; EC 2.4.99.28]
  pbpC (SFB74_32985): penicillin-binding protein 1C [K05367; EC 2.4.99.28]
  mrdA (SFB74_02075): penicillin-binding protein 2 [K05515; EC 3.4.16.4]
  rodA (SFB74_05485): peptidoglycan glycosyltransferase [K05837; EC 2.4.99.28]
